Organism: Blattabacterium cuenoti STAT. Proteins placed by automatic annotation (unreviewed entries).

Sub-pathway: glutaryl-CoA from L-lysine
Step 6 of 6: dihydrolipoyllysine-residue succinyltransferase (EC 2.3.1.61). Genes: sucB (STAT_044, A0A224AAU9)
  N(6)-[(R)-dihydrolipoyl]-L-lysyl-[protein] + succinyl-CoA = N(6)-[(R)-S(8)-succinyldihydrolipoyl]-L-lysyl-[protein] + CoA [RHEA:15213]

Pathway: L-lysine degradation via saccharopine pathway (amino-acid degradation) in Blattabacterium cuenoti STAT.
